# Glycine, serine and threonine metabolism - Spirosoma montaniterrae
KEGG pathway smon00260
Organism: Spirosoma montaniterrae (Prokaryotes > Bacteria > Bacteroidota > Spirosoma)
Derived from the reference map by orthology, which does not show that the pathway is active here.
Class: Metabolism > Amino acid metabolism

Serine is derived from 3-phospho-D-glycerate, an intermediate of glycolysis, and glycine is derived from serine. Threonine is an essential amino acid, which animals cannot synthesize. In bacteria and plants, threonine is derived from aspartate.

## Threonine biosynthesis, aspartate => homoserine => threonine (module M00018, complete in this genome)
1) L-Aspartate => 4-Phospho-L-aspartate. ATP + L-Aspartate <=> ADP + 4-Phospho-L-aspartate (R00480, EC 2.7.2.4). Catalysed by aspartate kinase: AWR27_20955, AWR27_21905; bifunctional aspartokinase / homoserine dehydrogenase 1: AWR27_24580.
2) 4-Phospho-L-aspartate => L-Aspartate 4-semialdehyde. L-Aspartate 4-semialdehyde + Orthophosphate + NADP+ <=> 4-Phospho-L-aspartate + NADPH + H+ (R02291, EC 1.2.1.11). Catalysed by aspartate-semialdehyde dehydrogenase: AWR27_17420.
3) L-Aspartate 4-semialdehyde <=> L-Homoserine. L-Homoserine + NAD+ <=> L-Aspartate 4-semialdehyde + NADH + H+ (R01773, EC 1.1.1.3). Catalysed by bifunctional aspartokinase / homoserine dehydrogenase 1: AWR27_24580. Alternatively: L-Homoserine + NADP+ <=> L-Aspartate 4-semialdehyde + NADPH + H+ (R01775, EC 1.1.1.3). Catalysed by bifunctional aspartokinase / homoserine dehydrogenase 1: AWR27_24580.
4) L-Homoserine => O-Phospho-L-homoserine. ATP + L-Homoserine <=> ADP + O-Phospho-L-homoserine (R01771, EC 2.7.1.39). Catalysed by homoserine kinase: AWR27_17965.
5) O-Phospho-L-homoserine => L-Threonine. O-Phospho-L-homoserine + H2O <=> L-Threonine + Orthophosphate (R01466, EC 4.2.3.1). Catalysed by threonine synthase: AWR27_20355.

## Glycine cleavage system (module M00621, complete in this genome)
1) Glycine + Lipoylprotein <=> [Protein]-S8-aminomethyldihydrolipoyllysine + CO2 (R03425, EC 1.4.4.2). Catalysed by glycine cleavage system P protein (glycine dehydrogenase): AWR27_19585.
2) [Protein]-S8-aminomethyldihydrolipoyllysine + Tetrahydrofolate <=> Dihydrolipoylprotein + 5,10-Methylenetetrahydrofolate + Ammonia (R04125, EC 2.1.2.10). Catalysed by glycine cleavage system T protein (aminomethyltransferase): AWR27_23495.
3) Dihydrolipoylprotein => Lipoylprotein. Dihydrolipoylprotein + NAD+ <=> Lipoylprotein + NADH + H+ (R03815, EC 1.8.1.4). Catalysed by dihydrolipoyl dehydrogenase: AWR27_23475, AWR27_24485.
4) From the substrate of step 2: Glycine + Tetrahydrofolate => Ammonia + 5,10-Methylenetetrahydrofolate. Glycine + Tetrahydrofolate + NAD+ <=> 5,10-Methylenetetrahydrofolate + Ammonia + CO2 + NADH + H+ (R01221, EC 1.4.1.27). Catalysed by glycine cleavage system P protein (glycine dehydrogenase): AWR27_19585; dihydrolipoyl dehydrogenase: AWR27_23475, AWR27_24485; glycine cleavage system T protein (aminomethyltransferase): AWR27_23495; glycine cleavage system H protein: AWR27_24695.

## Cysteine biosynthesis, homocysteine + serine => cysteine (module M00338, complete in this genome)
1) L-Serine + L-Homocysteine => L-Cystathionine. L-Serine + L-Homocysteine <=> L-Cystathionine + H2O (R01290, EC 4.2.1.22). Catalysed by cystathionine beta-synthase: AWR27_22310.
2) L-Cystathionine <=> L-Cysteine. L-Cystathionine + H2O <=> L-Cysteine + Ammonia + 2-Oxobutanoate (R01001, EC 4.4.1.1). Catalysed by cystathionine gamma-lyase: AWR27_21875.

## Serine biosynthesis, glycerate-3P => serine (module M00020, partly present)
1) 3-Phospho-D-glycerate <=> 3-Phosphonooxypyruvate. 3-Phospho-D-glycerate + NAD+ <=> 3-Phosphonooxypyruvate + NADH + H+ (R01513, EC 1.1.1.95). Catalysed by D-3-phosphoglycerate dehydrogenase / 2-oxoglutarate reductase: AWR27_11510, AWR27_14570.
2) 3-Phosphonooxypyruvate <=> O-Phospho-L-serine. O-Phospho-L-serine + 2-Oxoglutarate <=> 3-Phosphonooxypyruvate + L-Glutamate (R04173, EC 2.6.1.52). Catalysed by phosphoserine aminotransferase: AWR27_05025, AWR27_14575.
3) O-Phospho-L-serine => L-Serine. Reaction R00582. No gene is listed for this step.

## Further reactions
* Glycine <=> L-Serine. 5,10-Methylenetetrahydrofolate + Glycine + H2O <=> Tetrahydrofolate + L-Serine (R00945, EC 2.1.2.1). Catalysed by glycine hydroxymethyltransferase: glyA (AWR27_18595).
* L-Serine => Pyruvate. L-Serine <=> Pyruvate + Ammonia (R00220, EC 4.3.1.17, 4.3.1.19). Catalysed by L-serine dehydratase: AWR27_09040; threonine dehydratase: AWR27_17200.
* Betaine aldehyde => Betaine. Betaine aldehyde + NAD+ + H2O <=> Betaine + NADH + 2 H+ (R02565, EC 1.2.1.8). Catalysed by betaine-aldehyde dehydrogenase: AWR27_11420.
* Betaine aldehyde => Betaine. Betaine aldehyde + NADP+ + H2O <=> Betaine + NADPH + 2 H+ (R02566, EC 1.2.1.8). Catalysed by betaine-aldehyde dehydrogenase: AWR27_11420.
* L-Threonine <=> Glycine. L-Threonine <=> Glycine + Acetaldehyde (R00751, EC 4.1.2.48). Catalysed by threonine aldolase: AWR27_05305.
* Glycine <=> L-2-Amino-3-oxobutanoic acid. Acetyl-CoA + Glycine <=> CoA + L-2-Amino-3-oxobutanoic acid (R00371, EC 2.3.1.29). Catalysed by glycine C-acetyltransferase: AWR27_14445.
* Aminoacetone => Methylglyoxal. Aminoacetone + H2O + Oxygen <=> Methylglyoxal + Ammonia + Hydrogen peroxide (R02529, EC 1.4.3.4). Catalysed by monoamine oxidase: AWR27_18395, AWR27_20525.
* Glycine <=> L-Allothreonine. L-Allothreonine <=> Glycine + Acetaldehyde (R06171, EC 4.1.2.48). Catalysed by threonine aldolase: AWR27_05305.
* L-Threonine => 2-Oxobutanoate. L-Threonine <=> 2-Oxobutanoate + Ammonia (R00996, EC 4.3.1.19). Catalysed by threonine dehydratase: AWR27_17200.
* L-Serine => L-Cysteine. L-Serine + Hydrogen sulfide <=> L-Cysteine + H2O (R00891, EC 4.2.1.22). Catalysed by cystathionine beta-synthase: AWR27_22310.
* L-Serine => Phosphatidylserine. CDP-diacylglycerol + L-Serine <=> CMP + Phosphatidylserine (R01800, EC 2.7.8.8). Catalysed by CDP-diacylglycerol---serine O-phosphatidyltransferase: AWR27_02170.
* L-Serine => L-Tryptophan. L-Serine + Indoleglycerol phosphate <=> L-Tryptophan + D-Glyceraldehyde 3-phosphate + H2O (R02722, EC 4.2.1.20). Catalysed by tryptophan synthase alpha chain: AWR27_20510; tryptophan synthase beta chain: AWR27_20505; tryptophan synthase beta chain: AWR27_10540.
* D-Glycerate <=> Hydroxypyruvate. D-Glycerate + NAD+ <=> Hydroxypyruvate + NADH + H+ (R01388, EC 1.1.1.29). Catalysed by glycerate dehydrogenase: AWR27_19560.
* D-Glycerate => 2-Phospho-D-glycerate. D-Glycerate + ATP <=> 2-Phospho-D-glycerate + ADP (R08572, EC 2.7.1.165). Catalysed by glycerate 2-kinase: AWR27_00495.
* 2-Phospho-D-glycerate <=> 3-Phospho-D-glycerate (R01518, EC 5.4.2.12). Catalysed by 2,3-bisphosphoglycerate-independent phosphoglycerate mutase: AWR27_17135.

## Modules complete in this genome
* Cysteine biosynthesis, homocysteine + serine => cysteine (M00338)
* Threonine biosynthesis, aspartate => homoserine => threonine (M00018)
* Glycine cleavage system (M00621)
